One subsystem of EMBL GEMs Anaeromassilibacillus senegalensis mt9, a genome-scale metabolic model of Anaeromassilibacillus senegalensis mt9: 72 reactions and 11 genes.
The model file names no subsystems; reactions are grouped by the subsystem or pathway that their identifiers have in BiGG, VMH, KEGG or MetaCyc, so a group may be only a fragment of its pathway.

- H+ + Phosphate + Cis-tetradec-7-enoyl-[acyl-carrier protein] (n-C14:1) => Acyl carrier protein + Tetradecanoyl-phosphate (n-C14:1) in the cytosol. Acyl-(acyl carrier protein):phosphate acyltransferase (C14:1), no gene assigned.
- H2O + Tetradecanoyl-phosphate (n-C14:1) => 2 H+ + Phosphate + Tetradecenoate (n-C14:1) in the cytosol. Acylphosphatase (C14:1), encoded by WP_050697334.1.
- 2-Acyl-sn-glycero-3-phosphoethanolamine (n-C14:1) + ATP + Tetradecenoate (n-C14:1) => AMP + Phosphatidylethanolamine (ditetradec-7-enoyl, n-C14:1) + Diphosphate in the cytosol. 2-acyl-glycerophospho-ethanolamine acyltransferase (n-C14:1), no gene assigned.
- 1,2-Diacyl-sn-glycerol (didodecanoyl, n-C12:0) + ATP => ADP + H+ + 1,2-didodecanoyl-sn-glycerol 3-phosphate in the cytosol. Diacylglycerol kinase (n-C12:0), encoded by WP_050697406.1.
- CTP + H+ + 1,2-didodecanoyl-sn-glycerol 3-phosphate => CDP-1,2-didodecanoylglycerol + Diphosphate in the cytosol. CDP-diacylglycerol synthetase (n-C12:0) (EC 2.7.7.41), encoded by WP_050699389.1.
- CDP-1,2-didodecanoylglycerol + Glycerol 3-phosphate => CMP + H+ + Phosphatidylglycerophosphate (didodecanoyl, n-C12:0) in the cytosol. Phosphatidylglycerol synthase (n-C12:0) (EC 2.7.8.5), encoded by WP_050697189.1 or WP_050699039.1.
- 1,2-Diacyl-sn-glycerol (dioctadecanoyl, n-C18:0) + ATP => ADP + H+ + 1,2-dioctadecanoyl-sn-glycerol 3-phosphate in the cytosol. Diacylglycerol kinase (n-C18:0), encoded by WP_050697406.1.
- CTP + H+ + 1,2-dioctadecanoyl-sn-glycerol 3-phosphate => CDP-1,2-dioctadecanoylglycerol + Diphosphate in the cytosol. CDP-diacylglycerol synthetase (n-C18:0) (EC 2.7.7.41), encoded by WP_050699389.1.
- CDP-1,2-dioctadecanoylglycerol + Glycerol 3-phosphate => CMP + H+ + Phosphatidylglycerophosphate (dioctadecanoyl, n-C18:0) in the cytosol. Phosphatidylglycerol synthase (n-C18:0) (EC 2.7.8.5), encoded by WP_050697189.1 or WP_050699039.1.
- H2O + Phosphatidylglycerophosphate (dioctadecanoyl, n-C18:0) => Phosphatidylglycerol (dioctadecanoyl, n-C18:0) + Phosphate in the cytosol. Phosphatidylglycerol phosphate phosphatase (n-C18:0) (EC 3.1.3.27), no gene assigned.
- CDP-1,2-dioctadecanoylglycerol + L-Serine => CMP + H+ + Phosphatidylserine (dioctadecanoyl, n-C18:0) in the cytosol. Phosphatidylserine syntase (n-C18:0) (EC 2.7.8.8), no gene assigned.
- H+ + Phosphatidylserine (dioctadecanoyl, n-C18:0) => CO2 + Phosphatidylethanolamine (dioctadecanoyl, n-C18:0) in the cytosol. Phosphatidylserine decarboxylase (n-C18:0) (EC 4.1.1.65), no gene assigned.
- 2-Acyl-sn-glycero-3-phosphoethanolamine (n-C16:0) + H2O => Sn-Glycero-3-phosphoethanolamine + H+ + Hexadecanoate (n-C16:0) in the cytosol. Lysophospholipase L2 (2-acylglycerophosphoethanolamine, n-C16:0) (EC 3.1.1.5), no gene assigned.
- Sn-Glycero-3-phosphoethanolamine + H2O => Ethanolamine + Glycerol 3-phosphate + H+ in the cytosol. Glycerophosphodiester phosphodiesterase (Glycerophosphoethanolamine) (EC 3.1.4.46), encoded by WP_082236315.1.
- Dodecanoyl-ACP (n-C12:0ACP) + Glycerol 3-phosphate => 1-dodecanoyl-sn-glycerol 3-phosphate + Acyl carrier protein in the cytosol. Glycerol-3-phosphate acyltransferase (C12:0) (EC 2.3.1.15), encoded by WP_050698386.1.
- 1-dodecanoyl-sn-glycerol 3-phosphate + Dodecanoyl-ACP (n-C12:0ACP) => Acyl carrier protein + 1,2-didodecanoyl-sn-glycerol 3-phosphate in the cytosol. 1-tetradecanoyl-sn-glycerol 3-phosphate O-acyltransferase (n-C12:0) (EC 2.3.1.51), no gene assigned.
- Glycerol 3-phosphate + Myristoyl-ACP (n-C14:0ACP) => 1-tetradecanoyl-sn-glycerol 3-phosphate + Acyl carrier protein in the cytosol. Glycerol-3-phosphate acyltransferase (C14:0) (EC 2.3.1.15), encoded by WP_050698386.1.
- 1-tetradecanoyl-sn-glycerol 3-phosphate + Myristoyl-ACP (n-C14:0ACP) => Acyl carrier protein + 1,2-ditetradecanoyl-sn-glycerol 3-phosphate in the cytosol. 1-tetradecanoyl-sn-glycerol 3-phosphate O-acyltransferase (n-C14:0) (EC 2.3.1.51), no gene assigned.
- CTP + H+ + 1,2-ditetradecanoyl-sn-glycerol 3-phosphate => CDP-1,2-ditetradecanoylglycerol + Diphosphate in the cytosol. CDP-diacylglycerol synthetase (n-C14:0) (EC 2.7.7.41), encoded by WP_050699389.1.
- CDP-1,2-ditetradecanoylglycerol + Glycerol 3-phosphate => CMP + H+ + Phosphatidylglycerophosphate (ditetradecanoyl, n-C14:0) in the cytosol. Phosphatidylglycerol synthase (n-C14:0), encoded by WP_050697189.1 or WP_050699039.1.
- H2O + Phosphatidylglycerophosphate (ditetradecanoyl, n-C14:0) => Phosphatidylglycerol (ditetradecanoyl, n-C14:0) + Phosphate in the cytosol. Phosphatidylglycerol phosphate phosphatase (n-C14:0), no gene assigned.
- H2O + 1,2-ditetradecanoyl-sn-glycerol 3-phosphate => 1,2-Diacyl-sn-glycerol (ditetradecanoyl, n-C14:0) + Phosphate in the cytosol. Phosphatidate phosphatase (n-C14:0), no gene assigned.
- 1,2-Diacyl-sn-glycerol (ditetradecanoyl, n-C14:0) + ATP => ADP + H+ + 1,2-ditetradecanoyl-sn-glycerol 3-phosphate in the cytosol. Diacylglycerol kinase (n-C14:0), encoded by WP_050697406.1.
- Glycerol 3-phosphate + Palmitoyl-ACP (n-C16:0ACP) => 1-hexadecanoyl-sn-glycerol 3-phosphate + Acyl carrier protein in the cytosol. Glycerol-3-phosphate acyltransferase (C16:0) (EC 2.3.1.15), encoded by WP_050697875.1 or WP_050698386.1.
- 1-hexadecanoyl-sn-glycerol 3-phosphate + Palmitoyl-ACP (n-C16:0ACP) => Acyl carrier protein + 1,2-dihexadecanoyl-sn-glycerol 3-phosphate in the cytosol. 1-hexadecanoyl-sn-glycerol 3-phosphate O-acyltransferase (n-C16:0) (EC 2.3.1.51), encoded by WP_050698149.1 or WP_082236425.1.
- CTP + H+ + 1,2-dihexadecanoyl-sn-glycerol 3-phosphate => CDP-1,2-dihexadecanoylglycerol + Diphosphate in the cytosol. CDP-diacylglycerol synthetase (n-C16:0) (EC 2.7.7.41), encoded by WP_050699389.1.
- CDP-1,2-dihexadecanoylglycerol + L-Serine => CMP + H+ + Phosphatidylserine (dihexadecanoyl, n-C16:0) in the cytosol. Phosphatidylserine syntase (n-C16:0) (EC 2.7.8.8), no gene assigned.
- H+ + Phosphatidylserine (dihexadecanoyl, n-C16:0) => CO2 + Phosphatidylethanolamine (dihexadecanoyl, n-C16:0) in the cytosol. Phosphatidylserine decarboxylase (n-C16:0) (EC 4.1.1.65), no gene assigned.
- H2O + 1,2-dihexadecanoyl-sn-glycerol 3-phosphate => 1,2-Diacyl-sn-glycerol (dihexadecanoyl, n-C16:0) + Phosphate in the cytosol. Phosphatidate phosphatase (n-C16:0) (EC 3.1.3.4), no gene assigned.
- 1,2-Diacyl-sn-glycerol (dihexadecanoyl, n-C16:0) + ATP => ADP + H+ + 1,2-dihexadecanoyl-sn-glycerol 3-phosphate in the cytosol. Diacylglycerol kinase (n-C16:0) (EC 2.7.1.107), encoded by WP_050697406.1.
- Glycerol 3-phosphate + Cis-hexadec-9-enoyl-[acyl-carrier protein] (n-C16:1) => 1-hexadec-9-enoyl-sn-glycerol 3-phosphate + Acyl carrier protein in the cytosol. Glycerol-3-phosphate acyltransferase (C16:1) (EC 2.3.1.15), encoded by WP_050697875.1 or WP_050698386.1.
- 1-hexadec-9-enoyl-sn-glycerol 3-phosphate + Cis-hexadec-9-enoyl-[acyl-carrier protein] (n-C16:1) => Acyl carrier protein + 1,2-dihexadec-9-enoyl-sn-glycerol 3-phosphate in the cytosol. 1-hexadec-7-enoyl-sn-glycerol 3-phosphate O-acyltransferase (n-C16:1) (EC 2.3.1.51), encoded by WP_050698149.1.
- CTP + H+ + 1,2-dihexadec-9-enoyl-sn-glycerol 3-phosphate => CDP-1,2-dihexadec-9-enoylglycerol + Diphosphate in the cytosol. CDP-diacylglycerol synthetase (n-C16:1) (EC 2.7.7.41), encoded by WP_050699389.1.
- CDP-1,2-dihexadec-9-enoylglycerol + Glycerol 3-phosphate => CMP + H+ + Phosphatidylglycerophosphate (dihexadec-9-enoyl, n-C16:1) in the cytosol. Phosphatidylglycerol synthase (n-C16:1) (EC 2.7.8.5), encoded by WP_050697189.1 or WP_050699039.1.
- H2O + Phosphatidylglycerophosphate (dihexadec-9-enoyl, n-C16:1) => Phosphatidylglycerol (dihexadec-9-enoyl, n-C16:1) + Phosphate in the cytosol. Phosphatidylglycerol phosphate phosphatase (n-C16:1) (EC 3.1.3.27), no gene assigned.
- Glycerol 3-phosphate + Octadecanoyl-ACP (n-C18:0ACP) => 1-octadecanoyl-sn-glycerol 3-phosphate + Acyl carrier protein in the cytosol. Glycerol-3-phosphate acyltransferase (C18:0) (EC 2.3.1.15), encoded by WP_050697875.1 or WP_050698386.1.
- 1-octadecanoyl-sn-glycerol 3-phosphate + Octadecanoyl-ACP (n-C18:0ACP) => Acyl carrier protein + 1,2-dioctadecanoyl-sn-glycerol 3-phosphate in the cytosol. 1-octadecanoyl-sn-glycerol 3-phosphate O-acyltransferase (n-C18:0) (EC 2.3.1.51), encoded by WP_050698149.1.
- Glycerol 3-phosphate + Cis-octadec-11-enoyl-[acyl-carrier protein] (n-C18:1) => 1-octadec-11-enoyl-sn-glycerol 3-phosphate + Acyl carrier protein in the cytosol. Glycerol-3-phosphate acyltransferase (C18:1) (EC 2.3.1.15), encoded by WP_050697875.1 or WP_050698386.1.
- 1-octadec-11-enoyl-sn-glycerol 3-phosphate + Cis-octadec-11-enoyl-[acyl-carrier protein] (n-C18:1) => Acyl carrier protein + 1,2-dioctadec-11-enoyl-sn-glycerol 3-phosphate in the cytosol. 1-octadec-7-enoyl-sn-glycerol 3-phosphate O-acyltransferase (n-C18:1) (EC 2.3.1.51), encoded by WP_050698149.1.
- CTP + H+ + 1,2-dioctadec-11-enoyl-sn-glycerol 3-phosphate => CDP-1,2-dioctadec-11-enoylglycerol + Diphosphate in the cytosol. CDP-diacylglycerol synthetase (n-C18:1) (EC 2.7.7.41), encoded by WP_050699389.1.
- CDP-1,2-dioctadec-11-enoylglycerol + Glycerol 3-phosphate => CMP + H+ + Phosphatidylglycerophosphate (dioctadec-11-enoyl, n-C18:1) in the cytosol. Phosphatidylglycerol synthase (n-C18:1) (EC 2.7.8.5), encoded by WP_050697189.1 or WP_050699039.1.
- H2O + Phosphatidylglycerophosphate (dioctadec-11-enoyl, n-C18:1) => Phosphatidylglycerol (dioctadec-11-enoyl, n-C18:1) + Phosphate in the cytosol. Phosphatidylglycerol phosphate phosphatase (n-C18:1) (EC 3.1.3.27), no gene assigned.
- H2O + 1,2-dioctadec-11-enoyl-sn-glycerol 3-phosphate => 1,2-Diacyl-sn-glycerol (dioctadec-11-enoyl, n-C18:1) + Phosphate in the cytosol. Phosphatidate phosphatase (n-C18:1), no gene assigned.
- 1,2-Diacyl-sn-glycerol (dioctadec-11-enoyl, n-C18:1) + ATP => ADP + H+ + 1,2-dioctadec-11-enoyl-sn-glycerol 3-phosphate in the cytosol. Diacylglycerol kinase (n-C18:1), encoded by WP_050697406.1.
- Glycerol 3-phosphate + NAD+ <=> Dihydroxyacetone phosphate + H+ + NADH in the cytosol. Glycerol-3-phosphate dehydrogenase (NAD) (EC 1.1.1.94), encoded by WP_050699457.1.
- Dihydroxyacetone phosphate + H+ + NADPH => Glycerol 3-phosphate + NADP+ in the cytosol. Glycerol-3-phosphate dehydrogenase (NADP) (EC 1.1.1.94), encoded by WP_050699457.1.
- 2-Acyl-sn-glycero-3-phosphoethanolamine (n-C18:0) + H2O => Sn-Glycero-3-phosphoethanolamine + H+ + Octadecanoate (n-C18:0) in the cytosol. Lysophospholipase L2 (2-acylglycerophosphoethanolamine, n-C18:0) (EC 3.1.1.5), no gene assigned.
- 2-Acyl-sn-glycero-3-phosphoglycerol (n-C12:0) + H2O => Dodecanoate (n-C12:0) + Glycerophosphoglycerol + H+ in the cytosol. Lysophospholipase L2 (2-acylglycerophosphoglycerol, n-C12:0), no gene assigned.
- 2-Acyl-sn-glycero-3-phosphoethanolamine (n-C12:0) + ATP + Dodecanoate (n-C12:0) => AMP + Phosphatidylethanolamine (didodecanoyl, n-C12:0) + Diphosphate in the cytosol. 2-acyl-glycerophospho-ethanolamine acyltransferase (n-C12:0), no gene assigned.
- 2-Acyl-sn-glycero-3-phosphoglycerol (n-C12:0) + ATP + Dodecanoate (n-C12:0) => AMP + Phosphatidylglycerol (didodecanoyl, n-C12:0) + Diphosphate in the cytosol. 2-acyl-glycerophospho-glycerol acyltransferase (n-C12:0), no gene assigned.
- Glycerophosphoglycerol + H2O => Glycerol + Glycerol 3-phosphate + H+ in the cytosol. Glycerophosphodiester phosphodiesterase (Glycerophosphoglycerol) (EC 3.1.4.46), encoded by WP_082236315.1.
- 2-Acyl-sn-glycero-3-phosphoglycerol (n-C14:0) + H2O => Glycerophosphoglycerol + H+ + Tetradecanoate (n-C14:0) in the cytosol. Lysophospholipase L2 (2-acylglycerophosphoglycerol, n-C14:0), no gene assigned.
- 2-Acyl-sn-glycero-3-phosphoethanolamine (n-C14:0) + ATP + Tetradecanoate (n-C14:0) => AMP + Phosphatidylethanolamine (ditetradecanoyl, n-C14:0) + Diphosphate in the cytosol. 2-acyl-glycerophospho-ethanolamine acyltransferase (n-C14:0), no gene assigned.
- 2-Acyl-sn-glycero-3-phosphoglycerol (n-C16:1) + H2O => Glycerophosphoglycerol + H+ + Hexadecenoate (n-C16:1) in the cytosol. Lysophospholipase L2 (2-acylglycerophosphoglycerol, n-C16:1), no gene assigned.
- 2-Acyl-sn-glycero-3-phosphoglycerol (n-C18:1) + H2O => Glycerophosphoglycerol + H+ + Octadecenoate (n-C18:1) in the cytosol. Lysophospholipase L2 (2-acylglycerophosphoglycerol, n-C18:1), no gene assigned.
- 2-Acyl-sn-glycero-3-phosphoethanolamine (n-C18:1) + ATP + Octadecenoate (n-C18:1) => AMP + Phosphatidylethanolamine (dioctadec-11-enoyl, n-C18:1) + Diphosphate in the cytosol. 2-acyl-glycerophospho-ethanolamine acyltransferase (n-C18:1), no gene assigned.
- H2O + 1,2-didodecanoyl-sn-glycerol 3-phosphate => 1,2-Diacyl-sn-glycerol (didodecanoyl, n-C12:0) + Phosphate in the periplasm. Phosphatidate phosphatase (periplasmic, n-C12:0), no gene assigned.
- H2O + Phosphatidylglycerophosphate (didodecanoyl, n-C12:0) => Phosphatidylglycerol (didodecanoyl, n-C12:0) + Phosphate in the periplasm. Phosphatidylglycerol phosphate phosphatase (periplasm, n-C14:0) (EC 3.1.3.27), no gene assigned.
- H2O + Phosphatidylglycerol (didodecanoyl, n-C12:0) => 2-Acyl-sn-glycero-3-phosphoglycerol (n-C12:0) + Dodecanoate (n-C12:0) + H+ in the periplasm. Phospholipase A1 (phosphatidylglycerol, n-C12:0) (periplasm), no gene assigned.
- H2O + Phosphatidylglycerophosphate (dioctadecanoyl, n-C18:0) => Phosphatidylglycerol (dioctadecanoyl, n-C18:0) + Phosphate in the periplasm. Phosphatidylglycerol phosphate phosphatase (periplasm, n-C18:0) (EC 3.1.3.27), no gene assigned.
- 2 Phosphatidylglycerol (dioctadecanoyl, n-C18:0) <=> Cardiolipin (tetraoctadecanoyl, n-C18:0) + Glycerol in the periplasm. Cardiolipin synthase (periplasmic, n-C18:0), no gene assigned.
- Cardiolipin (tetraoctadecanoyl, n-C18:0) + H2O => H+ + 1,2-dioctadecanoyl-sn-glycerol 3-phosphate + Phosphatidylglycerol (dioctadecanoyl, n-C18:0) in the periplasm. Cardiolipin hydrolase (periplasm, n-C18:0), no gene assigned.
- H2O + 1,2-dioctadecanoyl-sn-glycerol 3-phosphate => 1,2-Diacyl-sn-glycerol (dioctadecanoyl, n-C18:0) + Phosphate in the periplasm. Phosphatidate phosphatase (periplasmic, n-C18:0), no gene assigned.
- H2O + Phosphatidylethanolamine (didodecanoyl, n-C12:0) => 2-Acyl-sn-glycero-3-phosphoethanolamine (n-C12:0) + Dodecanoate (n-C12:0) + H+ in the periplasm. Phospholipase A1 (phosphatidylethanolamine, n-C12:0) (periplasm), no gene assigned.
- H2O + Phosphatidylethanolamine (ditetradecanoyl, n-C14:0) => 2-Acyl-sn-glycero-3-phosphoethanolamine (n-C14:0) + H+ + Tetradecanoate (n-C14:0) in the periplasm. Phospholipase A1 (phosphatidylethanolamine, n-C14:0) (periplasm), no gene assigned.
- H2O + Phosphatidylethanolamine (ditetradec-7-enoyl, n-C14:1) => 2-Acyl-sn-glycero-3-phosphoethanolamine (n-C14:1) + H+ + Tetradecenoate (n-C14:1) in the periplasm. Phospholipase A1 (phosphatidylethanolamine, n-C14:1) (periplasm), no gene assigned.
- H2O + Phosphatidylethanolamine (dihexadecanoyl, n-C16:0) => 2-Acyl-sn-glycero-3-phosphoethanolamine (n-C16:0) + H+ + Hexadecanoate (n-C16:0) in the periplasm. Phospholipase A1 (phosphatidylethanolamine, n-C16:0) (periplasm) (EC 3.1.1.32), no gene assigned.
- H2O + Phosphatidylethanolamine (dioctadecanoyl, n-C18:0) => 2-Acyl-sn-glycero-3-phosphoethanolamine (n-C18:0) + H+ + Octadecanoate (n-C18:0) in the periplasm. Phospholipase A1 (phosphatidylethanolamine, n-C18:0) (periplasm) (EC 3.1.1.32), no gene assigned.
- H2O + Phosphatidylethanolamine (dioctadec-11-enoyl, n-C18:1) => 2-Acyl-sn-glycero-3-phosphoethanolamine (n-C18:1) + H+ + Octadecenoate (n-C18:1) in the periplasm. Phospholipase A1 (phosphatidylethanolamine, n-C18:1) (periplasm), no gene assigned.
- H2O + Phosphatidylglycerol (ditetradecanoyl, n-C14:0) => 2-Acyl-sn-glycero-3-phosphoglycerol (n-C14:0) + H+ + Tetradecanoate (n-C14:0) in the periplasm. Phospholipase A1 (phosphatidylglycerol, n-C14:0) (periplasm), no gene assigned.
- H2O + Phosphatidylglycerol (dihexadec-9-enoyl, n-C16:1) => 2-Acyl-sn-glycero-3-phosphoglycerol (n-C16:1) + H+ + Hexadecenoate (n-C16:1) in the periplasm. Phospholipase A1 (phosphatidylglycerol, n-C16:1) (periplasm), no gene assigned.
- H2O + Phosphatidylglycerol (dioctadec-11-enoyl, n-C18:1) => 2-Acyl-sn-glycero-3-phosphoglycerol (n-C18:1) + H+ + Octadecenoate (n-C18:1) in the periplasm. Phospholipase A1 (phosphatidylglycerol, n-C18:1) (periplasm), no gene assigned.

Subsystem: Glycerophospholipid metabolism